Cellular respiration > tricarboxylic acid cycle > 2-oxoglutarate dehydrogenase complex > dihydrolipoamide dehydrogenase component E3
Ceratophyllum demersum, MapMan bin assignment (PLAZA 5.0)

Identifier: 2.3.4.3
Parent bin: Cellular respiration > tricarboxylic acid cycle > 2-oxoglutarate dehydrogenase complex

Genes assigned to this bin (2):
- CDE05G0849
- CDE11G0457
